L-arabinose degradation via L-ribulose in Auraticoccus cholistanensis

Class: Carbohydrate degradation. Proteins placed by automatic annotation (unreviewed entries).

Sub-pathway: D-xylulose 5-phosphate from L-arabinose (bacterial route)
Step 1 of 3: L-arabinose isomerase (EC 5.3.1.4). Genes: araA (GC722_08755, A0A6A9V0X4)
  beta-L-arabinopyranose = L-ribulose [RHEA:14821]
Step 2 of 3: ribulokinase (EC 2.7.1.16). Genes: araB (GC722_08765, A0A6A9UWU1)
  D-ribulose + ATP = D-ribulose 5-phosphate + ADP + H(+) [RHEA:17601]
  L-ribulose + ATP = L-ribulose 5-phosphate + ADP + H(+) [RHEA:22072]
